Glycolysis in Sutcliffiella cohnii

Class: Carbohydrate degradation. Proteins placed by automatic annotation (unreviewed entries).

Sub-pathway: D-glyceraldehyde 3-phosphate and glycerone phosphate from D-glucose
Step 2 of 4: glucose-6-phosphate isomerase (EC 5.3.1.9). Genes: pgi (BC6307_18365, A0A223KUC1)
  alpha-D-glucose 6-phosphate = beta-D-fructose 6-phosphate [RHEA:11816]
Step 3 of 4: 6-phosphofructokinase (EC 2.7.1.11). Genes: pfkA (BC6307_15370, A0A223KT97), pfkA (BC6307_16845, A0A223KTK4)
  beta-D-fructose 6-phosphate + ATP = beta-D-fructose 1,6-bisphosphate + ADP + H(+) [RHEA:16109]

Sub-pathway: D-glyceraldehyde 3-phosphate from glycerone phosphate
Step 1 of 1: triose-phosphate isomerase (EC 5.3.1.1). Genes: tpiA (BC6307_19290, A0A223KV59)
  D-glyceraldehyde 3-phosphate = dihydroxyacetone phosphate [RHEA:18585]

Sub-pathway: pyruvate from D-glyceraldehyde 3-phosphate
Step 2 of 5: phosphoglycerate kinase (EC 2.7.2.3). Genes: pgk (BC6307_19295, A0A223KV80)
  (2R)-3-phosphoglycerate + ATP = (2R)-3-phospho-glyceroyl phosphate + ADP [RHEA:14801]
Step 3 of 5: phosphoglycerate mutase (2,3-diphosphoglycerate-dependent) (EC 5.4.2.11); phosphoglycerate mutase (2,3-diphosphoglycerate-independent) (EC 5.4.2.12). Genes: gpmI (BC6307_19285, A0A223KUW1)
  (2R)-2-phosphoglycerate = (2R)-3-phosphoglycerate [RHEA:15901]
Step 4 of 5: phosphopyruvate hydratase (EC 4.2.1.11). Genes: eno (BC6307_19280, A0A223KUT2)
  (2R)-2-phosphoglycerate = phosphoenolpyruvate + H2O [RHEA:10164]
Step 5 of 5: pyruvate kinase (EC 2.7.1.40). Genes: BC6307_16840 (A0A223KU15)
  pyruvate + ATP = phosphoenolpyruvate + ADP + H(+) [RHEA:18157]
